EMBL GEMs Verminephrobacter eiseniae EF01 2: Cofactor and Prosthetic Group Biosynthesis
Organism: Verminephrobacter eiseniae EF01 2
142 reactions and 123 genes.
The model file names no subsystems; reactions are grouped by the subsystem or pathway that their identifiers have in BiGG, VMH, KEGG or MetaCyc, so a group may be only a fragment of its pathway.

reaction | equation | compartment | EC | gene rule | PMID
4-amino-4-deoxychorismate synthase | Chorismate + L-Glutamine → 4-amino-4-deoxychorismate + L-Glutamate | cytosol | 2.6.1.85 | WP_011810569.1 | -
4-aminobenzoate synthase | 4-amino-4-deoxychorismate → 4-Aminobenzoate + H+ + Pyruvate | cytosol | 4.1.3.38 | WP_011810569.1 or WP_041949814.1 | -
1-deoxy-D-xylulose 5-phosphate synthase | Glyceraldehyde 3-phosphate + H+ + Pyruvate → CO2 + 1-deoxy-D-xylulose 5-phosphate | cytosol | 2.2.1.7 | WP_011811005.1 | -
1-deoxy-D-xylulose reductoisomerase | 1-deoxy-D-xylulose 5-phosphate + H+ + Nicotinamide adenine dinucleotide phosphate - reduced → 2-C-methyl-D-erythritol 4-phosphate + Nicotinamide adenine dinucleotide phosphate | cytosol | 1.1.1.267 | WP_011809212.1 | -
2-C-methyl-D-erythritol 4-phosphate cytidylyltransferase | 2-C-methyl-D-erythritol 4-phosphate + CTP + H+ → 4-(cytidine 5'-diphospho)-2-C-methyl-D-erythritol + Diphosphate | cytosol | 2.7.7.60 | WP_049773987.1 | -
4-(cytidine 5'-diphospho)-2-C-methyl-D-erythritol kinase | 4-(cytidine 5'-diphospho)-2-C-methyl-D-erythritol + ATP → 2-phospho-4-(cytidine 5'-diphospho)-2-C-methyl-D-erythritol + ADP + H+ | cytosol | 2.7.1.148 | WP_011808743.1 | -
2-C-methyl-D-erythritol 2,4-cyclodiphosphate synthase | 2-phospho-4-(cytidine 5'-diphospho)-2-C-methyl-D-erythritol → 2-C-methyl-D-erythritol 2,4-cyclodiphosphate + CMP | cytosol | 4.6.1.12 | WP_011812050.1 | -
2C-methyl-D-erythritol 2,4 cyclodiphosphate dehydratase | 2-C-methyl-D-erythritol 2,4-cyclodiphosphate + Nicotinamide adenine dinucleotide - reduced → 1-hydroxy-2-methyl-2-(E)-butenyl 4-diphosphate + H2O + Nicotinamide adenine dinucleotide | cytosol | - | WP_011807892.1 | -
1-hydroxy-2-methyl-2-(E)-butenyl 4-diphosphate reductase (dmpp) | H+ + 1-hydroxy-2-methyl-2-(E)-butenyl 4-diphosphate + Nicotinamide adenine dinucleotide - reduced → Dimethylallyl diphosphate + H2O + Nicotinamide adenine dinucleotide | cytosol | 1.17.1.2 | WP_011809416.1 or WP_011810848.1 | -
Dimethylallyltranstransferase | Dimethylallyl diphosphate + Isopentenyl diphosphate → Geranyl diphosphate + Diphosphate | cytosol | 2.5.1.1 | WP_011811004.1 | -
Geranyltranstransferase | Geranyl diphosphate + Isopentenyl diphosphate → Farnesyl diphosphate + Diphosphate | cytosol | 2.5.1.10 | WP_011807882.1 or WP_011811004.1 | -
Heme O synthase | Farnesyl diphosphate + H2O + Protoheme → Heme O + Diphosphate | cytosol | 2.5.1.- | WP_011809161.1 | -
Octaprenyl pyrophosphate synthase | Farnesyl diphosphate + 5 Isopentenyl diphosphate → All-trans-Octaprenyl diphosphate + 5 Diphosphate | cytosol | 2.5.1.90 | WP_011811612.1 | -
1,4-dihydroxy-2-naphthoate octaprenyltransferase | 1,4-Dihydroxy-2-naphthoate + All-trans-Octaprenyl diphosphate → 2-Demethylmenaquinone 8 + CO2 + H+ + Diphosphate | cytosol | - | - | -
S-adenosylmethione:2-demethylmenaquinone methyltransferase | 2-Demethylmenaquinone 8 + S-Adenosyl-L-methionine → S-Adenosyl-L-homocysteine + H+ + Menaquinone 8 | cytosol | - | WP_011811476.1 or WP_041949852.1 | -
L-aspartate oxidase | L-Aspartate + Menaquinone 8 → H+ + Iminoaspartate + Menaquinol 8 | cytosol | - | WP_011808867.1 | -
Quinolinate synthase | Dihydroxyacetone phosphate + Iminoaspartate → 2 H2O + Phosphate + Quinolinate | cytosol | 2.5.1.72 | WP_011807838.1 | -
Nicotinate-nucleotide diphosphorylase (carboxylating) | 2 H+ + 5-Phospho-alpha-D-ribose 1-diphosphate + Quinolinate → CO2 + Nicotinate D-ribonucleotide + Diphosphate | cytosol | 2.4.2.19 | WP_041950340.1 | -
Hydroxybenzoate octaprenyltransferase | 4-Hydroxybenzoate + All-trans-Octaprenyl diphosphate → 3-Octaprenyl-4-hydroxybenzoate + Diphosphate | cytosol | 2.5.1.39 | WP_011810080.1 | -
Octaprenyl-hydroxybenzoate decarboxylase | 3-Octaprenyl-4-hydroxybenzoate + H+ → 2-Octaprenylphenol + CO2 | cytosol | 4.1.1.98 | - | -
2-Octaprenylphenol hydroxylase | 2-Octaprenylphenol + 0.5 O2 → 2-Octaprenyl-6-hydroxyphenol | cytosol | - | WP_011809098.1 | -
Undecaprenyl diphosphate synthase | Farnesyl diphosphate + 8 Isopentenyl diphosphate → 8 Diphosphate + Undecaprenyl diphosphate | cytosol | 2.5.1, 2.5.1.31, 2.5.1. | WP_011809210.1 | -
Isopentenyl-diphosphate D-isomerase | Isopentenyl diphosphate ⇌ Dimethylallyl diphosphate | cytosol | 5.3.3.2 | WP_041950756.1 | -
1-hydroxy-2-methyl-2-(E)-butenyl 4-diphosphate reductase (ipdp) | H+ + 1-hydroxy-2-methyl-2-(E)-butenyl 4-diphosphate + Nicotinamide adenine dinucleotide - reduced → H2O + Isopentenyl diphosphate + Nicotinamide adenine dinucleotide | cytosol | 1.17.1.2 | WP_011809416.1 or WP_011810848.1 | -
Pyridoxine 5'-phosphate synthase | 1-deoxy-D-xylulose 5-phosphate + Nicotinamide adenine dinucleotide + O-Phospho-4-hydroxy-L-threonine → CO2 + H+ + 2 H2O + Nicotinamide adenine dinucleotide - reduced + Pyridoxine 5'-phosphate + Phosphate | cytosol | - | WP_041950827.1 or (WP_011810094.1 and WP_011811630.1) | -
Pyridoxine 5'-phosphate oxidase | O2 + Pyridoxine 5'-phosphate → Hydrogen peroxide + Pyridoxal 5'-phosphate | cytosol | 1.4.3.5 | WP_011809196.1 or WP_011810310.1 | -
D-alanine transaminase | D-Alanine + Pyridoxal 5'-phosphate → Pyridoxamine 5'-phosphate + Pyruvate | cytosol | - | WP_041950231.1 | -
Hypothetical enyme | H2O + Pyridoxamine 5'-phosphate → Phosphate + Pyridoxamine | cytosol | 3.1.3.74 | - | -
Pyridoxamine 5'-phosphate oxidase | H2O + O2 + Pyridoxamine 5'-phosphate → Hydrogen peroxide + Ammonium + Pyridoxal 5'-phosphate | cytosol | 1.4.3.5 | WP_011809196.1 or WP_011810310.1 | -
Alanine transaminase | L-Alanine + Pyridoxal 5'-phosphate → Pyridoxamine 5'-phosphate + Pyruvate | cytosol | - | WP_041950231.1 | -
Thiazole phosphate synthesis | ATP + L-Cysteine + 1-deoxy-D-xylulose 5-phosphate + L-Tyrosine → 4-Methyl-5-(2-phosphoethyl)-thiazole + L-Alanine + AMP + CO2 + H+ + H2O + Diphosphate + 4-Hydroxy-benzyl alcohol | cytosol | - | WP_011812001.1 or WP_041950460.1 | -
Thiamine-phosphate diphosphorylase | 2-Methyl-4-amino-5-hydroxymethylpyrimidine diphosphate + 4-Methyl-5-(2-phosphoethyl)-thiazole + H+ → Diphosphate + Thiamin monophosphate | cytosol | 2.5.1.3 | WP_011812004.1 or WP_049773985.1 | -
Thiamine-phosphate kinase | ATP + Thiamin monophosphate → ADP + Thiamine diphosphate | cytosol | 2.7.4.16 | WP_041950460.1 | -
Acidphosphatase | 2 H2O + Thiamine diphosphate → H+ + 2 Phosphate + Thiamin | cytosol | 3.1.3.2 | - | -
Dihydrofolate synthase | ATP + Dihydropteroate + L-Glutamate → ADP + 7,8-Dihydrofolate + H+ + Phosphate | cytosol | 6.3.2.17 | WP_011811089.1 | -
Dihydrofolate reductase | 7,8-Dihydrofolate + H+ + Nicotinamide adenine dinucleotide phosphate - reduced ⇌ Nicotinamide adenine dinucleotide phosphate + 5,6,7,8-Tetrahydrofolate | cytosol | 1.5.1.3 | WP_011810896.1 | -
Gamma-glutamylcysteine synthetase | ATP + L-Cysteine + L-Glutamate → ADP + Gamma-L-Glutamyl-L-cysteine + H+ + Phosphate | cytosol | 6.3.2.2 | WP_011808349.1 | -
Glutathione synthetase | ATP + Gamma-L-Glutamyl-L-cysteine + Glycine → ADP + Reduced glutathione + H+ + Phosphate | cytosol | 6.3.2.3 | WP_011808717.1 | -
Formaldehyde glutathione ligase (spontaneous) | Formaldehyde + Reduced glutathione ⇌ Hydroxymethylglutathione | cytosol | 4.4.1.22 | none (spontaneous) | -
Formaldehyde dehydrogenase | Hydroxymethylglutathione + Nicotinamide adenine dinucleotide ⇌ S-Formylglutathione + H+ + Nicotinamide adenine dinucleotide - reduced | cytosol | 1.1.1, 1.1.1.284 | WP_011811717.1 | -
S-Formylglutathione hydralase | S-Formylglutathione + H2O → Formate + Reduced glutathione + H+ | cytosol | 3.1.2.12 | WP_041950205.1 | -
Glutathione oxidoreductase | Oxidized glutathione + H+ + Nicotinamide adenine dinucleotide phosphate - reduced ⇌ 2 Reduced glutathione + Nicotinamide adenine dinucleotide phosphate | cytosol | 1.8.1.7 | - | -
Glutamyl-tRNA synthetase | ATP + L-Glutamate + TRNA (Glu) → AMP + L-Glutamyl-tRNA(Glu) + Diphosphate | cytosol | 6.1.1.24 | WP_011811085.1 or WP_011812393.1 | -
Glutamyl-tRNA reductase | L-Glutamyl-tRNA(Glu) + H+ + Nicotinamide adenine dinucleotide phosphate - reduced → L-Glutamate 1-semialdehyde + Nicotinamide adenine dinucleotide phosphate + TRNA (Glu) | cytosol | 1.2.1.70 | WP_011809319.1 | -
Glutamate-1-semialdehyde aminotransferase | L-Glutamate 1-semialdehyde ⇌ 5-Amino-4-oxopentanoate | cytosol | 5.4.3.8 | WP_011810752.1 or WP_011811815.1 | -
Porphobilinogen synthase | 2 5-Amino-4-oxopentanoate → H+ + 2 H2O + Porphobilinogen | cytosol | 4.2.1.24 | WP_041950423.1 | -
Hydroxymethylbilane synthase | H2O + 4 Porphobilinogen → Hydroxymethylbilane + 4 Ammonium | cytosol | 4.3.1.8 | WP_011808828.1 | -
Uroporphyrinogen-III synthase | Hydroxymethylbilane → H2O + Uroporphyrinogen III | cytosol | 4.2.1.75 | WP_011808827.1 | -
Uroporphyrinogen decarboxylase (uroporphyrinogen III) | 4 H+ + Uroporphyrinogen III → 4 CO2 + Coproporphyrinogen III | cytosol | 4.1.1.37 | WP_011807822.1 | -
Coproporphyrinogen oxidase (O2 required) | Coproporphyrinogen III + 2 H+ + O2 → 2 CO2 + 2 H2O + Protoporphyrinogen IX | cytosol | 1.3.3.3 | WP_011811932.1 | -
Protoporphyrinogen oxidase (aerobic) | 1.5 O2 + Protoporphyrinogen IX → 3 H2O + Protoporphyrin | cytosol | 1.3.3.4 | WP_011809321.1 or WP_041949738.1 | -
Ferrochelatase | Fe2+ + Protoporphyrin → 2 H+ + Protoheme | cytosol | 4.99.1.1 | WP_041949885.1 | -
Oxygen Independent coproporphyrinogen-III oxidase | 2 S-Adenosyl-L-methionine + Coproporphyrinogen III → 2 CO2 + 2 5'-Deoxyadenosine + 2 L-Methionine + Protoporphyrinogen IX | cytosol | 1.3.99.22 | WP_011808945.1 or WP_011811847.1 | -
5'-deoxyadenosine nuclosidase | 5'-Deoxyadenosine + H2O → 5'-deoxyribose + Adenine | cytosol | - | - | -
O-Phospho-4-hydroxy-L-threonine:2-oxoglutarate aminotransferase | L-Glutamate + 2-Oxo-3-hydroxy-4-phosphobutanoate ⇌ 2-Oxoglutarate + O-Phospho-4-hydroxy-L-threonine | cytosol | 2.6.1.52 | WP_041950909.1 | -
S-adenosylmethione:2-demthylmenaquinole methyltransferase (menaquinone 8) | 2-Demethylmenaquinol 8 + S-Adenosyl-L-methionine → S-Adenosyl-L-homocysteine + H+ + Menaquinol 8 | cytosol | 2.1.1.163 | WP_041949852.1 | -
4-amino-2-methyl-5-phosphomethylpyrimidine synthetase | 5-amino-1-(5-phospho-D-ribosyl)imidazole + H2O → 4-Amino-2-methyl-5-phosphomethylpyrimidine + 2 Formate + 4 H+ | cytosol | - | WP_011809290.1 | -
Phosphomethylpyrimidine kinase | 4-Amino-2-methyl-5-phosphomethylpyrimidine + ATP → 2-Methyl-4-amino-5-hydroxymethylpyrimidine diphosphate + ADP | cytosol | 2.7.4.7 | WP_011810751.1 or WP_011812004.1 | -
4-amino-2-methyl-5-phosphomethylpyrimidine synthetase | 5-amino-1-(5-phospho-D-ribosyl)imidazole + H2O + Nicotinamide adenine dinucleotide → 4-Amino-2-methyl-5-phosphomethylpyrimidine + 2 Formate + 3 H+ + Nicotinamide adenine dinucleotide - reduced | cytosol | - | WP_011809290.1 | -
Aspartate 1-decarboxylase | L-Aspartate + H+ → Beta-Alanine + CO2 | cytosol | 4.1.1.15 | WP_011812211.1 | -
Pantothenate synthase | Beta-Alanine + ATP + (R)-Pantoate → AMP + H+ + (R)-Pantothenate + Diphosphate | cytosol | 6.3.2.1 | WP_011807841.1 | -
Pantothenate kinase | ATP + (R)-Pantothenate → D-4'-Phosphopantothenate + ADP + H+ | cytosol | 2.7.1.33 | WP_011809922.1 | -
Phosphopantothenate-cysteine ligase | D-4'-Phosphopantothenate + CTP + L-Cysteine → N-((R)-4-Phosphopantothenoyl)-L-cysteine + CMP + H+ + Diphosphate | cytosol | 6.3.2.5 | WP_011810396.1 | -
Phosphopantothenoylcysteine decarboxylase | N-((R)-4-Phosphopantothenoyl)-L-cysteine + H+ → CO2 + Pantetheine 4'-phosphate | cytosol | 4.1.1.36 | WP_011810396.1 | -
Pantetheine-phosphate adenylyltransferase | ATP + H+ + Pantetheine 4'-phosphate → Dephospho-CoA + Diphosphate | cytosol | 2.7.7.3 | WP_011812436.1 | -
Dephospho-CoA kinase | ATP + Dephospho-CoA → ADP + Coenzyme A + H+ | cytosol | 2.7.1.24 | WP_011811616.1 | -
L-aspartate oxidase | L-Aspartate + Ubiquinone-8 → H+ + Iminoaspartate + Ubiquinol-8 | cytosol | - | WP_011808867.1 | -
L-aspartate oxidase | L-Aspartate + Fumarate → H+ + Iminoaspartate + Succinate | cytosol | 1.5.99 | WP_011808867.1 | -
L-aspartate oxidase | L-Aspartate + O2 → H+ + Hydrogen peroxide + Iminoaspartate | cytosol | 1.4.3.16 | WP_011808867.1 | -
Biotin synthase | Dethiobiotin + 2 Sulfur ⇌ Biotin + Hydrogen sulfide | cytosol | 2.8.1.6 | - | -
Cobinamide adenyltransferase | ATP + Cobinamide + H+ ⇌ Adenosyl cobinamide + Inorganic triphosphate | cytosol | 2.5.1.17 | WP_011812447.1 | -
Cob(I)alamin adenosyltransferase | ATP + Cob(I)alamin + H+ ⇌ Adenosylcobalamin + Inorganic triphosphate | cytosol | 2.5.1.17 | WP_011812447.1 | -
Cobinamide adenyltransferase | ATP + Cobinamide + H2O → Adenosyl cobinamide + Phosphate + Diphosphate | cytosol | - | WP_011812447.1 | -
Cob(I)alamin adenosyltransferase | ATP + Cob(I)alamin + H2O → Adenosylcobalamin + Phosphate + Diphosphate | cytosol | 2.5.1.17 | WP_011812447.1 | -
Cyclic pyranopterin monophosphate synthase | GTP + H2O → Cyclic pyranopterin monophosphate + Diphosphate | cytosol | 4.1.99.18 | WP_041950424.1 and WP_041950498.1 | -
Molybdopterin synthase | Cyclic pyranopterin monophosphate + Cu2+ + 2 MoaD Protein with thiocarboxylate → 5 H+ + 2 MoaD Protein with carboxylate + Molybdopterin | cytosol | - | WP_011810408.1 and WP_011811334.1 | -
Molybdopterin synthase sulfurylase | ATP + H+ + MoaD Protein with carboxylate → MoaD Protein with bound AMP + Diphosphate | cytosol | - | WP_011807846.1 or WP_011808803.1 | -
MoaD sulfuration (nadh, assumed) | IscS with bound sulfur + MoaD Protein with bound AMP + Nicotinamide adenine dinucleotide - reduced → AMP + IscS sulfur acceptor protein + MoaD Protein with thiocarboxylate + Nicotinamide adenine dinucleotide | cytosol | - | WP_011810122.1 and WP_011810408.1 | -
ISC Cysteine desulfuration | L-Cysteine + IscS sulfur acceptor protein → L-Alanine + IscS with bound sulfur | cytosol | - | WP_011810122.1 or WP_049773923.1 | -
ISC [2Fe-2S] regeneration | [2Fe-1S] desulfurated iron-sulfur cluster + IscS with bound sulfur + IscU scaffold protein → 4 H+ + IscS sulfur acceptor protein + IscU with bound [2Fe-2S] cluster | cytosol | - | (WP_011810122.1 and WP_011810123.1) or (WP_011810720.1 and WP_049773923.1) | -
ISC [2Fe-2S] Synthesis II | Flavin adenine dinucleotide reduced + 2 Fe2+ + 2 IscS with bound sulfur + IscU with bound [2Fe-2S] cluster → Flavin adenine dinucleotide oxidized + 6 H+ + 2 IscS sulfur acceptor protein + IscU with two bound [2Fe-2S] clusters | cytosol | - | (WP_011810720.1 and WP_049773923.1) or (WP_011807836.1 and WP_011810122.1 and WP_011810123.1) | -
ISC [4Fe-4S] Reduction | Flavin adenine dinucleotide reduced + 2 H+ + IscU with two bound [2Fe-2S] clusters → Flavin adenine dinucleotide oxidized + IscU with bound [4Fe-4S] cluster | cytosol | - | WP_011810123.1 or (WP_011810720.1 and WP_049773923.1) | -
ISC [4Fe-4S] Transfer | 4 H+ + IscU with bound [4Fe-4S] cluster → [4Fe-4S] iron-sulfur cluster + IscU scaffold protein | cytosol | - | (WP_011810123.1 and WP_011810124.1) or (WP_011810720.1 and WP_049773923.1) | -
Lipoate synthase | [4Fe-4S] iron-sulfur cluster + 2 S-Adenosyl-L-methionine + H+ + Nicotinamide adenine dinucleotide + Octanoate (protein bound) → [2Fe-2S] iron-sulfur cluster + 2 5'-Deoxyadenosine + 2 Fe2+ + Lipoate (protein bound) + 2 L-Methionine + Nicotinamide adenine dinucleotide - reduced | cytosol | - | WP_011808271.1 | -
Biotin synthase | [2Fe-2S] iron-sulfur cluster + S-Adenosyl-L-methionine + Dethiobiotin → [2Fe-1S] desulfurated iron-sulfur cluster + Biotin + 5'-Deoxyadenosine + H+ + L-Methionine | cytosol | - | - | -
ISC [2Fe-2S] Transfer | 4 H+ + IscU with bound [2Fe-2S] cluster → [2Fe-2S] iron-sulfur cluster + IscU scaffold protein | cytosol | - | (WP_011810123.1 and WP_011810124.1) or (WP_011810720.1 and WP_049773923.1) | -
Molybdopterin adenylyltransferase | ATP + H+ + Molybdopterin → Adenylated molybdopterin + Diphosphate | cytosol | 2.7.7.75 | WP_011811951.1 | -
Bis-molybdenum cofactor synthase | Molybdenum cofactor + Adenylated molybdopterin → AMP + Bis-molybdenum cofactor + Cu2+ | cytosol | - | WP_041949790.1 | -
Bis-molybdopterin guanine dinucleotide synthase (single GDP) | Bis-molybdenum cofactor + GTP + H+ → Bis-molybdopterin mono-guanine dinucleotide + Diphosphate | cytosol | - | WP_011808569.1 or WP_011810131.1 or WP_041950020.1 | -
Bis-molybdopterin guanine dinucleotide synthase | Bis-molybdopterin mono-guanine dinucleotide + GTP + H+ → Bis-molybdopterin guanine dinucleotide + Diphosphate | cytosol | - | WP_011808569.1 or WP_011810131.1 or WP_041950020.1 | -
Molybdenum cofactor synthase | 2 H+ + Molybdate + Adenylated molybdopterin → AMP + Cu2+ + H2O + Molybdenum cofactor | cytosol | - | WP_041949790.1 | -
3,4-Dihydroxy-2-butanone-4-phosphate synthase | D-Ribulose 5-phosphate → 3,4-dihydroxy-2-butanone 4-phosphate + Formate + H+ | cytosol | 4.1.99.12 | WP_011812461.1 | -
Riboflavin synthase | 4-(1-D-Ribitylamino)-5-aminouracil + 3,4-dihydroxy-2-butanone 4-phosphate → 6,7-Dimethyl-8-(1-D-ribityl)lumazine + 2 H2O + Phosphate | cytosol | 2.5.1.78 | WP_011812122.1 or WP_011812462.1 | -
Riboflavin synthase | 2 6,7-Dimethyl-8-(1-D-ribityl)lumazine → 4-(1-D-Ribitylamino)-5-aminouracil + Riboflavin | cytosol | 2.5.1.9 | WP_011812462.1 | -
Flavin reductase | H+ + Nicotinamide adenine dinucleotide phosphate - reduced + Riboflavin → Nicotinamide adenine dinucleotide phosphate + Reduced riboflavin | cytosol | 1.5.1.41 | WP_011809527.1 | -
Flavin reductase (NAD) | H+ + Nicotinamide adenine dinucleotide - reduced + Riboflavin → Nicotinamide adenine dinucleotide + Reduced riboflavin | cytosol | 1.5.1.41 | WP_011809527.1 | -
Riboflavin kinase | ATP + Riboflavin → ADP + FMN + H+ | cytosol | 2.7.1.26 | WP_011809863.1 | -
FMN adenylyltransferase | ATP + FMN + H+ → Flavin adenine dinucleotide oxidized + Diphosphate | cytosol | 2.7.7.2 | WP_011809863.1 | -
FMN reductase | FMN + H+ + Nicotinamide adenine dinucleotide - reduced → Reduced FMN + Nicotinamide adenine dinucleotide | cytosol | 1.5.1.42 | WP_011809527.1 or WP_011811745.1 or WP_086014405.1 | -
FMN reductase | FMN + H+ + Nicotinamide adenine dinucleotide phosphate - reduced → Reduced FMN + Nicotinamide adenine dinucleotide phosphate | cytosol | 1.5.1.39 | WP_011809527.1 or WP_086014405.1 | -
2 3 dihydroxybenzoylserine hydrolase | 2,3-dihydroxybenzoylserine + H2O → 2,3-Dihydroxybenzoate + H+ + L-Serine | cytosol | - | - | -
2,3-dihydroxybenzoate adenylate synthase | 2,3-Dihydroxybenzoate + ATP + H+ → (2,3-Dihydroxybenzoyl)adenylate + Diphosphate | cytosol | 2.7.7.58 | WP_011810181.1 | -
Enterochelin synthase | 3 (2,3-Dihydroxybenzoyl)adenylate + 3 L-seryl-AMP → 6 AMP + Enterochelin + 6 H+ | cytosol | - | - | -
(L-seryl)adenylate synthase | ATP + H+ + L-Serine ⇌ Diphosphate + L-seryl-AMP | cytosol | - | - | -
Erythrose 4-phosphate dehydrogenase | D-Erythrose 4-phosphate + H2O + Nicotinamide adenine dinucleotide ⇌ 4-Phospho-D-erythronate + 2 H+ + Nicotinamide adenine dinucleotide - reduced | cytosol | 1.2.1.72 | WP_011808002.1 | -
Erythronate 4-phosphate (4per) dehydrogenase | 4-Phospho-D-erythronate + Nicotinamide adenine dinucleotide ⇌ H+ + Nicotinamide adenine dinucleotide - reduced + 2-Oxo-3-hydroxy-4-phosphobutanoate | cytosol | 1.1.1.290 | - | -
FAD reductase | Flavin adenine dinucleotide oxidized + H+ + Nicotinamide adenine dinucleotide - reduced → Flavin adenine dinucleotide reduced + Nicotinamide adenine dinucleotide | cytosol | 1.5.1.45 | WP_011809527.1 | -
Fe(III) reduction | Flavin adenine dinucleotide reduced + 2 Fe3+ → Flavin adenine dinucleotide oxidized + 2 Fe2+ + 2 H+ | cytosol | - | WP_011809527.1 | -
GDP diphosphokinase | ATP + GDP → AMP + H+ + Guanosine 3',5'-bis(diphosphate) | cytosol | 2.7.6.5 | WP_011812055.1 or WP_041950229.1 | -
Guanosine-3',5'-bis(diphosphate) 3'-diphosphatase | H2O + Guanosine 3',5'-bis(diphosphate) → GDP + Diphosphate | cytosol | 3.1.7.2 | WP_041950229.1 | -
Glutathione hydralase (periplasmic) | Reduced glutathione + H2O → Cys-Gly + L-Glutamate | periplasm | 3.4.19, 3.4.19.13 | WP_011811158.1 | -
GTP cyclohydrolase I | GTP + H2O → 2-Amino-4-hydroxy-6-(erythro-1,2,3-trihydroxypropyl)dihydropteridine triphosphate + Formate + H+ | cytosol | 3.5.4.16 | WP_041950601.1 | -
Dihydroneopterin triphosphate pyrophosphatase | 2-Amino-4-hydroxy-6-(erythro-1,2,3-trihydroxypropyl)dihydropteridine triphosphate + H2O → Dihydroneopterin monophosphate + H+ + Diphosphate | cytosol | 3.6.1.67 | WP_011808955.1 or WP_011810112.1 or WP_011810142.1 or WP_041951050.1 | -
Dihydroneopterin monophosphate dephosphorylase | Dihydroneopterin monophosphate + H2O → Dihydroneopterin + Phosphate | cytosol | 3.6.1.- | WP_011808955.1 or WP_011810112.1 or WP_011810142.1 | -
GTP cyclohydrolase II (25drapp) | GTP + 3 H2O → 2,5-Diamino-6-(ribosylamino)-4-(3H)-pyrimidinone 5'-phosphate + Formate + 2 H+ + Diphosphate | cytosol | 3.5.4.25 | WP_011812461.1 | -
Diaminohydroxyphosphoribosylaminopryrimidine deaminase (25drapp) | 2,5-Diamino-6-(ribosylamino)-4-(3H)-pyrimidinone 5'-phosphate + H+ + H2O → 5-Amino-6-(5'-phosphoribosylamino)uracil + Ammonium | cytosol | 3.5.4.26 | WP_011810555.1 | -
5-amino-6-(5-phosphoribosylamino)uracil reductase | 5-Amino-6-(5'-phosphoribosylamino)uracil + H+ + Nicotinamide adenine dinucleotide phosphate - reduced → 5-Amino-6-(5'-phosphoribitylamino)uracil + Nicotinamide adenine dinucleotide phosphate | cytosol | 1.1.1.193 | WP_011810555.1 | -
Pyrimidine phosphatase | 5-Amino-6-(5'-phosphoribitylamino)uracil + H2O → 4-(1-D-Ribitylamino)-5-aminouracil + Phosphate | cytosol | 3.1.3.- | - | -
GTP diphosphokinase | ATP + GTP → AMP + Guanosine 3'-diphosphate 5'-triphosphate + H+ | cytosol | 2.7.6.5 | WP_011812055.1 | -
Guanosine 3'-diphosphate 5'-triphosphate 3'-diphosphatase | Guanosine 3'-diphosphate 5'-triphosphate + H2O → GTP + Diphosphate | cytosol | 3.1.7.2 | WP_041950229.1 | -
Guanosine-5'-triphosphate,3'-diphosphate diphosphatase | Guanosine 3'-diphosphate 5'-triphosphate + H2O → H+ + Phosphate + Guanosine 3',5'-bis(diphosphate) | cytosol | 3.6.1.40 | WP_041949847.1 | -
Hydroxyethylthiazole kinase | 4-Methyl-5-(2-hydroxyethyl)-thiazole + ATP → 4-Methyl-5-(2-phosphoethyl)-thiazole + ADP + H+ | cytosol | 2.7.1.50 | - | -
Hydroxymethylpyrimidine kinase (ATP) | 4-Amino-5-hydroxymethyl-2-methylpyrimidine + ATP → 4-Amino-2-methyl-5-phosphomethylpyrimidine + ADP + H+ | cytosol | 2.7.1.49 | WP_011810751.1 or WP_011812004.1 | -
Isochorismate synthase | Chorismate ⇌ Isochorismate | cytosol | 5.4.4.2 | - | -
Lipoyl(octanoyl) transferase | H+ + Octanoyl-ACP (n-C8:0ACP) → Acyl carrier protein + Octanoate (protein bound) | cytosol | - | WP_011808272.1 | -
3-methyl-2-oxobutanoate hydroxymethyltransferase | 3-Methyl-2-oxobutanoate + H2O + 5,10-Methylenetetrahydrofolate → 2-Dehydropantoate + 5,6,7,8-Tetrahydrofolate | cytosol | 2.1.2.11 | WP_041950341.1 | -
2-dehydropantoate 2-reductase | 2-Dehydropantoate + H+ + Nicotinamide adenine dinucleotide phosphate - reduced → Nicotinamide adenine dinucleotide phosphate + (R)-Pantoate | cytosol | 1.1.1.169 | WP_011811266.1 or WP_011812335.1 | -
NAD diphosphatase | H2O + Nicotinamide adenine dinucleotide → AMP + 2 H+ + NMN | cytosol | 3.6.1.9 | WP_049773994.1 | -
Nicotinamide-nucleotide adenylyltransferase | ATP + H+ + NMN → Nicotinamide adenine dinucleotide + Diphosphate | cytosol | 2.7.7.18 | WP_011812514.1 | -
NAD kinase | ATP + Nicotinamide adenine dinucleotide → ADP + H+ + Nicotinamide adenine dinucleotide phosphate | cytosol | 2.7.1.23 | WP_011808839.1 | -
NAD nucleosidase | H2O + Nicotinamide adenine dinucleotide → ADPribose + H+ + Nicotinamide | cytosol | 3.5.1.- | - | -
Nicotinamidase | H2O + Nicotinamide → Nicotinate + Ammonium | cytosol | 3.5.1.19 | WP_011808633.1 or WP_011808653.1 or WP_041950701.1 | -
Nicotinic acid mononucleotide pyrophosphorylase | ATP + H2O + Nicotinate + 5-Phospho-alpha-D-ribose 1-diphosphate → ADP + Nicotinate D-ribonucleotide + Phosphate + Diphosphate | cytosol | 6.3.4.21 | WP_011809823.1 | -
NAD synthase (nh3) | ATP + Deamino-NAD+ + Ammonium → AMP + H+ + Nicotinamide adenine dinucleotide + Diphosphate | cytosol | 6.3.1.5 | WP_011808105.1 or WP_011809498.1 or WP_011811898.1 | -
Nmn hydrolysis | H2O + NMN → Phosphate + N Ribosylnicotinamide C11H15N2O5 | extracellular space | 3.1.3.5 | WP_011809015.1 | -
Pyridoxal kinase | ATP + Pyridoxal → ADP + H+ + Pyridoxal 5'-phosphate | cytosol | 2.7.1.35 | - | -
Ribosylnicotinamide kinase | ATP + N Ribosylnicotinamide C11H15N2O5 → ADP + H+ + NMN | cytosol | 2.7.1.22 | WP_011811659.1 | -
O-succinylbenzoate-CoA synthase | 2-Succinyl-6-hydroxy-2,4-cyclohexadiene-1-carboxylate → H2O + O-Succinylbenzoate | cytosol | 4.2.1.113 | WP_011810022.1 | -
O-succinylbenzoate-CoA ligase | ATP + Coenzyme A + O-Succinylbenzoate → AMP + Diphosphate + O-Succinylbenzoyl-CoA | cytosol | 6.2.1.26 | WP_011811569.1 or WP_083758648.1 | -
1,4-dihydroxy-2-napthoyl-CoA synthase | H+ + O-Succinylbenzoyl-CoA → 1,4-dihydroxy-2-napthoyl-CoA + H2O | cytosol | - | WP_011811797.1 | -
1,4-dihydroxy-2-napthoyl-CoA thioesterase | 1,4-dihydroxy-2-napthoyl-CoA + H2O → Coenzyme A + 1,4-Dihydroxy-2-naphthoate + H+ | cytosol | - | WP_011810279.1 or WP_011810563.1 | -
Naphthoate synthase | O-Succinylbenzoyl-CoA → Coenzyme A + 1,4-Dihydroxy-2-naphthoate | cytosol | 4.1.3.36 | WP_011811797.1 | -

Genes: WP_011810569.1, WP_041949814.1, WP_041950231.1, WP_041949852.1, WP_011811476.1, WP_011809290.1, WP_011810555.1, WP_011812211.1, WP_011808867.1, WP_041949790.1, WP_011808569.1, WP_011810131.1, WP_041950020.1, WP_011812447.1, WP_011808743.1, WP_041950424.1, WP_041950498.1, WP_011811932.1, WP_011808945.1, WP_011811847.1, WP_011812461.1, WP_011810181.1, WP_011810896.1, WP_011811089.1, WP_011811797.1, WP_011810279.1, WP_011810563.1, WP_011811004.1, WP_011809416.1, WP_011810848.1, WP_011808955.1, WP_011810112.1, WP_011810142.1, WP_041951050.1, WP_011811616.1, WP_011811266.1, WP_011812335.1, WP_011809212.1, WP_011811005.1, WP_011808002.1, WP_011809527.1, WP_011811717.1, WP_041949885.1, WP_011809863.1, WP_011811745.1, WP_086014405.1, WP_011810752.1, WP_011811815.1, WP_011812055.1, WP_041950229.1, WP_011808349.1, WP_011809319.1, WP_011811085.1, WP_011812393.1, WP_011807882.1, WP_011811158.1, WP_011808717.1, WP_041950601.1, WP_041949847.1, WP_011810080.1, WP_011809161.1, WP_011808828.1, WP_011810751.1, WP_011812004.1, WP_011810122.1, WP_011810123.1, WP_011810720.1, WP_049773923.1, WP_011807836.1, WP_011810124.1, WP_041950756.1, WP_011808272.1, WP_011808271.1, WP_011807892.1, WP_011812050.1, WP_049773987.1, WP_011810408.1, WP_041950341.1, WP_011811951.1, WP_011811334.1, WP_011807846.1, WP_011808803.1, WP_049773994.1, WP_011808839.1, WP_011808105.1, WP_011809498.1, WP_011811898.1, WP_011809823.1, WP_011812514.1, WP_011809015.1, WP_011808633.1, WP_011808653.1, WP_041950701.1, WP_041950340.1, WP_011811612.1, WP_041950909.1, WP_011809098.1, WP_011807841.1, WP_011809196.1, WP_011810310.1, WP_041950827.1, WP_011810094.1, WP_011811630.1, WP_011809922.1, WP_041950423.1, WP_011810396.1, WP_011809321.1, WP_041949738.1, WP_011812436.1, WP_011807838.1, WP_011812122.1, WP_011812462.1, WP_011811659.1, WP_041950205.1, WP_011811569.1, WP_083758648.1, WP_011810022.1, WP_011812001.1, WP_041950460.1, WP_049773985.1, WP_011809210.1, WP_011808827.1, WP_011807822.1